Mycolic acid biosynthesis in Gordonia mangrovi

Class: Lipid metabolism. Proteins placed by automatic annotation (unreviewed entries).

Member: enoyl-[acyl-carrier-protein] reductase (NADH) (EC 1.3.1.9). Genes: fabI (GIY30_12605, A0A6L7GRI4)
  a 2,3-saturated acyl-[ACP] + NAD(+) = a (2E)-enoyl-[ACP] + NADH + H(+) [RHEA:10240]
  a 2,3-saturated acyl-CoA + NAD(+) = a (2E)-enoyl-CoA + NADH + H(+) [RHEA:18177]
Other members. Genes: GIY30_06595 (A0A6L7GN84)
